A KEGG organism pathway
Organism: Methylobacterium phyllosphaerae (Prokaryotes > Bacteria > Alphaproteobacteria > Methylobacterium)
Projected from a reference pathway through KEGG orthologs, so not all of it need apply to this organism.

Reaction sequence 1
1) Propanoyl-CoA => (S)-Methylmalonyl-CoA. ATP + Propanoyl-CoA + HCO3- <=> ADP + Orthophosphate + (S)-Methylmalonyl-CoA (R01859, EC 6.4.1.3). Catalysed by propionyl-CoA carboxylase alpha subunit: MCBMB27_02193; propionyl-CoA carboxylase beta subunit: MCBMB27_02276.
2) (S)-Methylmalonyl-CoA <=> (R)-Methylmalonyl-CoA. (R)-Methylmalonyl-CoA <=> (S)-Methylmalonyl-CoA (R02765, EC 5.1.99.1). Catalysed by methylmalonyl-CoA/ethylmalonyl-CoA epimerase: MCBMB27_01643.
3) (R)-Methylmalonyl-CoA <=> Succinyl-CoA (R00833, EC 5.4.99.2). Catalysed by methylmalonyl-CoA mutase: MCBMB27_01366, MCBMB27_02548.

Reaction sequence 2 (genes listed for only part of it)
1) L-Leucine <=> 4-Methyl-2-oxopentanoate. L-Leucine + 2-Oxoglutarate <=> 4-Methyl-2-oxopentanoate + L-Glutamate (R01090, EC 2.6.1.42). Catalysed by branched-chain amino acid aminotransferase: MCBMB27_04885.
2) 4-Methyl-2-oxopentanoate + Enzyme N6-(lipoyl)lysine => [Dihydrolipoyllysine-residue (2-methylpropanoyl)transferase] S-(3-methylbutanoyl)dihydrolipoyllysine. Reaction R07601 then R07602. No gene is listed for this step.
3) [Dihydrolipoyllysine-residue (2-methylpropanoyl)transferase] S-(3-methylbutanoyl)dihydrolipoyllysine => 3-Methylbutanoyl-CoA + Enzyme N6-(dihydrolipoyl)lysine. Reaction R04097. No gene is listed for this step.
4) Enzyme N6-(dihydrolipoyl)lysine => Enzyme N6-(lipoyl)lysine. Enzyme N6-(dihydrolipoyl)lysine + NAD+ <=> Enzyme N6-(lipoyl)lysine + NADH + H+ (R07618, EC 1.8.1.4). Catalysed by dihydrolipoyl dehydrogenase: MCBMB27_00521, MCBMB27_00588, MCBMB27_03208, MCBMB27_04907.
5) From the product of step 3: 3-Methylbutanoyl-CoA => 3-Methylcrotonyl-CoA. 3-Methylbutanoyl-CoA + FAD <=> 3-Methylcrotonyl-CoA + FADH2 (R04095, EC 1.3.8.7). Catalysed by acyl-CoA dehydrogenase: MCBMB27_01443, MCBMB27_02292, MCBMB27_03962, MCBMB27_05169.
6) 3-Methylcrotonyl-CoA => 3-Methylglutaconyl-CoA. Reaction R04138. No gene is listed for this step.
7) 3-Methylglutaconyl-CoA <=> (S)-3-Hydroxy-3-methylglutaryl-CoA. Reaction R02085. No gene is listed for this step.
8) (S)-3-Hydroxy-3-methylglutaryl-CoA => Acetoacetate. (S)-3-Hydroxy-3-methylglutaryl-CoA <=> Acetyl-CoA + Acetoacetate (R01360, EC 4.1.3.4). Catalysed by hydroxymethylglutaryl-CoA lyase: MCBMB27_03347.

Further reactions
(S)-2-Methylbutanoyl-CoA => 2-Methylbut-2-enoyl-CoA. (S)-2-Methylbutanoyl-CoA + Acceptor <=> 2-Methylbut-2-enoyl-CoA + Reduced acceptor (R03172, EC 1.3.8.7). Catalysed by acyl-CoA dehydrogenase: MCBMB27_01443, MCBMB27_02292, MCBMB27_03962, MCBMB27_05169.
2-Methylbut-2-enoyl-CoA => (2S,3S)-3-Hydroxy-2-methylbutanoyl-CoA. (2S,3S)-3-Hydroxy-2-methylbutanoyl-CoA <=> 2-Methylbut-2-enoyl-CoA + H2O (R04204, EC 4.2.1.17). Catalysed by enoyl-CoA hydratase: MCBMB27_03263; 3-hydroxyacyl-CoA dehydrogenase / enoyl-CoA hydratase / 3-hydroxybutyryl-CoA epimerase: MCBMB27_04989.
(2S,3S)-3-Hydroxy-2-methylbutanoyl-CoA <=> 2-Methylacetoacetyl-CoA. (2S,3S)-3-Hydroxy-2-methylbutanoyl-CoA + NAD+ <=> 2-Methylacetoacetyl-CoA + NADH + H+ (R04203, EC 1.1.1.35). Catalysed by 3-hydroxyacyl-CoA dehydrogenase / enoyl-CoA hydratase / 3-hydroxybutyryl-CoA epimerase: MCBMB27_04989.
2-Methylacetoacetyl-CoA => Propanoyl-CoA + Acetyl-CoA. Propanoyl-CoA + Acetyl-CoA <=> CoA + 2-Methylacetoacetyl-CoA (R00927, EC 2.3.1.16). Catalysed by acetyl-CoA acyltransferase: MCBMB27_00653, MCBMB27_02762.
Acetyl-CoA <=> Acetoacetyl-CoA. 2 Acetyl-CoA <=> CoA + Acetoacetyl-CoA (R00238, EC 2.3.1.16, 2.3.1.9). Catalysed by acetyl-CoA C-acetyltransferase: MCBMB27_00281, MCBMB27_00945, MCBMB27_03963, MCBMB27_04560, MCBMB27_04986; acetyl-CoA acyltransferase: MCBMB27_00653, MCBMB27_02762.
2-Methylpropanoyl-CoA => 2-Methylprop-2-enoyl-CoA. 2-Methylpropanoyl-CoA + Acceptor <=> 2-Methylprop-2-enoyl-CoA + Reduced acceptor (R02661, EC 1.3.8.7). Catalysed by acyl-CoA dehydrogenase: MCBMB27_01443, MCBMB27_02292, MCBMB27_03962, MCBMB27_05169.
2-Methylprop-2-enoyl-CoA => (S)-3-Hydroxyisobutyryl-CoA. 2-Methylprop-2-enoyl-CoA + H2O <=> (S)-3-Hydroxyisobutyryl-CoA (R04224, EC 4.2.1.17). Catalysed by enoyl-CoA hydratase: MCBMB27_03263; 3-hydroxyacyl-CoA dehydrogenase / enoyl-CoA hydratase / 3-hydroxybutyryl-CoA epimerase: MCBMB27_04989.
(S)-3-Hydroxyisobutyrate <=> (S)-Methylmalonate semialdehyde. (S)-3-Hydroxyisobutyrate + NAD+ <=> (S)-Methylmalonate semialdehyde + NADH + H+ (R05066, EC 1.1.1.31). Catalysed by 3-hydroxyisobutyrate dehydrogenase: MCBMB27_03264, MCBMB27_04287.
(S)-Methylmalonate semialdehyde => Methylmalonate. (S)-Methylmalonate semialdehyde + NAD+ + H2O <=> Methylmalonate + NADH + H+ (R03869, EC 1.2.1.3). Catalysed by aldehyde dehydrogenase (NAD+): MCBMB27_04288.
Methylmalonate => (R)-Methylmalonyl-CoA. Methylmalonate + CoA + ATP <=> (R)-Methylmalonyl-CoA + AMP + Diphosphate (R03383, EC 6.2.1.-). Catalysed by malonyl-CoA/methylmalonyl-CoA synthetase: MCBMB27_01125.
3-Methylcrotonyl-CoA <=> 3-Hydroxyisovaleryl-CoA. 3-Hydroxyisovaleryl-CoA <=> 3-Methylcrotonyl-CoA + H2O (R04137, EC 4.2.1.17). Catalysed by enoyl-CoA hydratase: MCBMB27_03263; 3-hydroxyacyl-CoA dehydrogenase / enoyl-CoA hydratase / 3-hydroxybutyryl-CoA epimerase: MCBMB27_04989.
L-Valine <=> 3-Methyl-2-oxobutanoic acid. L-Valine + 2-Oxoglutarate <=> 3-Methyl-2-oxobutanoic acid + L-Glutamate (R01214, EC 2.6.1.42). Catalysed by branched-chain amino acid aminotransferase: MCBMB27_04885.
2-Methyl-3-oxopropanoate => Propanoyl-CoA. 2-Methyl-3-oxopropanoate + CoA + NAD+ <=> Propanoyl-CoA + CO2 + NADH + H+ (R00922, EC 1.2.1.27). Catalysed by malonate-semialdehyde dehydrogenase (acetylating) / methylmalonate-semialdehyde dehydrogenase: MCBMB27_03267.
L-Isoleucine <=> (S)-3-Methyl-2-oxopentanoic acid. L-Isoleucine + 2-Oxoglutarate <=> (S)-3-Methyl-2-oxopentanoic acid + L-Glutamate (R02199, EC 2.6.1.42). Catalysed by branched-chain amino acid aminotransferase: MCBMB27_04885.
L-3-Aminoisobutanoate <=> (S)-Methylmalonate semialdehyde. L-Alanine + (S)-Methylmalonate semialdehyde <=> Pyruvate + L-3-Aminoisobutanoate (R04187, EC 2.6.1.18). Catalysed by beta-alanine--pyruvate transaminase: MCBMB27_00672.

Other genes on the map
MCBMB27_04445: putative succinyl-CoA:3-ketoacid coenzyme
MCBMB27_04444: putative succinyl-CoA:3-ketoacid coenzyme

The pathway described above: Valine, leucine and isoleucine degradation - Methylobacterium phyllosphaerae
KEGG pathway mphy00280
Class: Metabolism > Amino acid metabolism

Modules complete in this genome
Propanoyl-CoA metabolism, propanoyl-CoA => succinyl-CoA (M00741)
